MapMan bin: RNA processing > pre-mRNA splicing > spliceosome-associated non-snRNP factor activities > splicing factor (NSR)
Species: Quercus lobata
Database: MapMan bin assignment (PLAZA 5.0)
Identifier: 16.2.6.6
Parent bin: RNA processing > pre-mRNA splicing > spliceosome-associated non-snRNP factor activities

Genes assigned to this bin (3):
- LOC115960117 (RNA-binding protein 2-like)
- LOC115969311 (RNA-binding protein 1-like)
- QL02p024321
